Starch and sucrose metabolism - Vibrio neocaledonicus
KEGG pathway vnl00500
Organism: Vibrio neocaledonicus (Prokaryotes > Bacteria > other Gammaproteobacteria > Vibrio)
The steps and any description are KEGG's general ones. This genome's genes are matched to them by orthology.
Only part of this genome's gene assignments is listed here.
Class: Metabolism > Carbohydrate metabolism

Glycogen biosynthesis, glucose-1P => glycogen/starch (module M00854, complete in this genome):
1. D-Glucose 1-phosphate => UDP-glucose. UTP + D-Glucose 1-phosphate <=> Diphosphate + UDP-glucose (R00289, EC 2.7.7.9). Catalysed by UTP--glucose-1-phosphate uridylyltransferase: galU (D3H41_01180), galU (D3H41_14725).
2. UDP-glucose => Amylose. Reaction R00292.
3. From the substrate of step 1: D-Glucose 1-phosphate => ADP-glucose. ATP + D-Glucose 1-phosphate <=> Diphosphate + ADP-glucose (R00948, EC 2.7.7.27). Catalysed by glucose-1-phosphate adenylyltransferase: glgC (D3H41_05200), glgC (D3H41_18610).
4. ADP-glucose => Amylose. ADP-glucose + Amylose <=> ADP + Amylose (R02421, EC 2.4.1.21). Catalysed by starch synthase: glgA (D3H41_05205).
5. Amylose <=> Starch (R02110, EC 2.4.1.18). Catalysed by 1,4-alpha-glucan branching enzyme: glgB (D3H41_23190).

Glycogen degradation, glycogen => glucose-6P (module M00855, complete in this genome):
1. Starch => D-Glucose 1-phosphate. Starch + Orthophosphate <=> Amylose + D-Glucose 1-phosphate (R02111, EC 2.4.1.1). Catalysed by glycogen phosphorylase: D3H41_23180; 4-alpha-glucanotransferase: D3H41_23185; pullulanase: pulA (D3H41_23110).
2. D-Glucose 1-phosphate <=> D-Glucose 6-phosphate (R08639, EC 5.4.2.2). Catalysed by phosphoglucomutase: D3H41_04285.

Further reactions:
  Starch => Maltodextrin. Starch + n H2O <=> (n+1) Maltodextrin (R11261, EC 3.2.1.68). Catalysed by isoamylase: glgX (D3H41_23075).
  D-Glucose 6-phosphate <=> D-Fructose 6-phosphate (R00771, EC 5.3.1.9). Catalysed by glucose-6-phosphate isomerase: D3H41_14865.
  alpha,alpha'-Trehalose 6-phosphate => D-Glucose + D-Glucose 6-phosphate. H2O + alpha,alpha'-Trehalose 6-phosphate <=> D-Glucose + D-Glucose 6-phosphate (R00837, EC 3.2.1.93). Catalysed by trehalose-6-phosphate hydrolase: treC (D3H41_03560).
  alpha,alpha-Trehalose => alpha,alpha'-Trehalose 6-phosphate. alpha,alpha-Trehalose + Protein N(pi)-phospho-L-histidine <=> alpha,alpha'-Trehalose 6-phosphate + Protein histidine (R02780, EC 2.7.1.201). Catalysed by sugar PTS system EIIA component: D3H41_04060; trehalose PTS system EIIBC or EIIBCA component: D3H41_03555.
  Cellobiose => 6-Phospho-beta-D-glucosyl-(1,4)-D-glucose. Protein N(pi)-phospho-L-histidine + Cellobiose <=> Protein histidine + 6-Phospho-beta-D-glucosyl-(1,4)-D-glucose (R11172, EC 2.7.1.205). Catalysed by cellobiose PTS system EIIA component: D3H41_14345; cellobiose PTS system EIIB component: D3H41_14355.
  6-Phospho-beta-D-glucosyl-(1,4)-D-glucose => D-Glucose 6-phosphate + D-Glucose. 6-Phospho-beta-D-glucosyl-(1,4)-D-glucose + H2O <=> D-Glucose + D-Glucose 6-phosphate (R00839, EC 3.2.1.86). Catalysed by 6-phospho-beta-glucosidase: D3H41_14340; 6-phospho-beta-glucosidase: D3H41_21735.
  Starch <=> Dextrin + Maltose (R02112, EC 3.2.1.1). Catalysed by alpha-amylase: D3H41_00045, D3H41_17845, D3H41_23200, D3H41_24610.
  Maltose => D-Glucose. Maltose + H2O <=> 2 D-Glucose (R00028, EC 3.2.1.20). Catalysed by alpha-glucosidase: D3H41_11435.
  Maltose => Maltose 6'-phosphate. Protein N(pi)-phospho-L-histidine + Maltose <=> Protein histidine + Maltose 6'-phosphate (R04111, EC 2.7.1.208). Catalysed by alpha-glucoside PTS system EIICB component: D3H41_19680; sugar PTS system EIIA component: D3H41_04060.
  Maltose => D-Glucose + Amylose. Amylose + n D-Glucose <=> n Maltose (R05196, EC 2.4.1.25). Catalysed by 4-alpha-glucanotransferase: D3H41_23185.
  Maltodextrin => Maltose. Maltodextrin + H2O <=> Maltose (R11262, EC 3.2.1.1). Catalysed by alpha-amylase: D3H41_00045, D3H41_17845, D3H41_23200, D3H41_24610.
  Sucrose => D-Glucose + D-Fructose. Sucrose + H2O <=> D-Fructose + D-Glucose (R00801, EC 3.2.1.20, 3.2.1.26). Catalysed by alpha-glucosidase: D3H41_11435; beta-fructofuranosidase: D3H41_20585.
  D-Fructose => D-Fructose 6-phosphate. ATP + D-Fructose <=> ADP + D-Fructose 6-phosphate (R00760, EC 2.7.1.4). Catalysed by fructokinase: D3H41_20590.
  Sucrose => Sucrose 6-phosphate. Sucrose + Protein N(pi)-phospho-L-histidine <=> Sucrose 6-phosphate + Protein histidine (R00811, EC 2.7.1.211). Catalysed by sucrose PTS system EIIBCA or EIIBC component: D3H41_20595.
  Sucrose 6-phosphate => D-Fructose + D-Glucose 6-phosphate. Sucrose 6-phosphate + H2O <=> D-Fructose + D-Glucose 6-phosphate (R03921, EC 3.2.1.26). Catalysed by beta-fructofuranosidase: D3H41_20585.

Modules complete in this genome:
  Glycogen degradation, glycogen => glucose-6P (M00855)
  Glycogen biosynthesis, glucose-1P => glycogen/starch (M00854)
